Arginine biosynthesis in Qipengyuania flava 21-3

Genome GCF_008932225.1 (Alphaproteobacteria); 11 of 12 orthologous groups present.

- ArgA, N-acetylglutamate synthase (COG1246; EC 2.3.1.1): D0Y83_RS10340 (WP_151885785.1, 161 aa), D0Y83_RS15005 (WP_067467792.1, 143 aa)
- ArgJ, Glutamate N-acetyltransferase (ornithine transacetylase) (COG1364; EC 2.3.1.1;EC 2.3.1.35): D0Y83_RS09600 (WP_151885696.1, 408 aa)
- ArgB, N-acetylglutamate kinase (COG0548; EC 2.7.2.8): D0Y83_RS04505 (WP_151885105.1, 298 aa)
- ArgC, N-acetyl-gamma-glutamylphosphate reductase (COG0002; EC 1.2.1.38): D0Y83_RS07035 (WP_151885421.1, 312 aa)
- ArgD, Acetylornithine aminotransferase (COG4992; EC 2.6.1.11;EC 2.6.1.17): D0Y83_RS02265 (WP_151884872.1, 395 aa)
- ArgE, Acetylornithine deacetylase (COG0624; EC 3.5.1.16): D0Y83_RS00045 (WP_151884645.1, 378 aa), D0Y83_RS11850 (WP_151885989.1, 437 aa), D0Y83_RS13815 (WP_094062736.1, 402 aa)
- CarA, Carbamoylphosphate synthase small subunit (COG0505; EC 6.3.5.5): D0Y83_RS10320 (WP_151885782.1, 398 aa)
- CarB, Carbamoylphosphate synthase large subunit (COG0458; EC 6.3.5.5): D0Y83_RS10330 (WP_151885784.1, 1107 aa)
- ArgF, Ornithine carbamoyltransferase (COG0078; EC 2.1.3.3): D0Y83_RS02260 (WP_151884871.1, 308 aa)
- ArgG, Argininosuccinate synthase (COG0137; EC 6.3.4.5): D0Y83_RS12640 (WP_151886081.1, 404 aa)
- ArgH, Argininosuccinate lyase (COG0165; EC 4.3.2.1): D0Y83_RS07315 (WP_151886489.1, 458 aa)
Not found in this genome: ArgD (COG0160)
